Integrated stress response (ISR) signaling pathway - Paenibacillus naphthalenovorans
KEGG pathway pnp04156
Organism: Paenibacillus naphthalenovorans (Prokaryotes > Bacteria > Bacilli > Paenibacillus)
The steps and any description are KEGG's general ones. This genome's genes are matched to them by orthology.
Class: Cellular Processes > Cell growth and death

[Genes]
IJ22_51500: chaperone protein HtpG [K04079]
IJ22_00060: tRNA-Met [K14230]
IJ22_10620: tRNA-Met [K14230]
IJ22_10630: tRNA-Met [K14230]
IJ22_34650: tRNA-Met [K14230]
IJ22_38880: tRNA-Met [K14230]
IJ22_41050: tRNA-Met [K14230]
IJ22_45250: tRNA-Met [K14230]
IJ22_09020: molecular chaperone DnaK [K04043]
IJ22_38430: molecular chaperone GroEL [K04077; EC 5.6.1.7]
IJ22_48940: molecular chaperone GroEL [K04077; EC 5.6.1.7]
